Organism: Hathewaya proteolytica DSM 3090. Proteins placed by automatic annotation (unreviewed entries).

Other members. Genes: SAMN02745248_01720 (A0A1M6PJ16)

Pathway: alginate biosynthesis (glycan biosynthesis) in Hathewaya proteolytica DSM 3090.
